Lysosome - Rhizobium brockwellii
KEGG pathway rbw04142
Organism: Rhizobium brockwellii (Prokaryotes > Bacteria > Alphaproteobacteria > Rhizobium)
Derived from the reference map by orthology, which does not show that the pathway is active here.
Class: Cellular Processes > Transport and catabolism

[Genes]
- RLCC275e_19245: beta-N-acetylhexosaminidase [K12373; EC 3.2.1.52]
- RLCC275e_29990: family 20 glycosylhydrolase [K12373; EC 3.2.1.52]
- RLCC275e_00635: glycoside hydrolase family 2 protein [K01192; EC 3.2.1.25]
- RLCC275e_11910: glycoside hydrolase family 2 protein [K01192; EC 3.2.1.25]
- RLCC275e_21180: glycoside hydrolase family 2 protein [K01192; EC 3.2.1.25]
